L-lysine biosynthesis via DAP pathway in Prauserella flavalba

Class: Amino-acid biosynthesis. Proteins placed by automatic annotation (unreviewed entries).

Sub-pathway: (S)-tetrahydrodipicolinate from L-aspartate
Step 1 of 4: aspartate kinase (EC 2.7.2.4). Genes: BA062_24765 (A0A318LMM4)
  L-aspartate + ATP = 4-phospho-L-aspartate + ADP [RHEA:23776]
Step 2 of 4: aspartate-semialdehyde dehydrogenase (EC 1.2.1.11). Genes: asd (BA062_24770, A0A318LMV3)
  L-aspartate 4-semialdehyde + phosphate + NADP(+) = 4-phospho-L-aspartate + NADPH + H(+) [RHEA:24284]
Step 3 of 4: 4-hydroxy-tetrahydrodipicolinate synthase (EC 4.3.3.7). Genes: dapA (BA062_19355, A0A318LQQ7), dapA (BA062_15035, A0A318M297)
  L-aspartate 4-semialdehyde + pyruvate = (2S,4S)-4-hydroxy-2,3,4,5-tetrahydrodipicolinate + H2O + H(+) [RHEA:34171]
Step 4 of 4: 4-hydroxy-tetrahydrodipicolinate reductase (EC 1.17.1.8). Genes: dapB (BA062_19420, A0A318LQX7)
  (S)-2,3,4,5-tetrahydrodipicolinate + NAD(+) + H2O = (2S,4S)-4-hydroxy-2,3,4,5-tetrahydrodipicolinate + NADH + H(+) [RHEA:35323]
  (S)-2,3,4,5-tetrahydrodipicolinate + NADP(+) + H2O = (2S,4S)-4-hydroxy-2,3,4,5-tetrahydrodipicolinate + NADPH + H(+) [RHEA:35331]

Sub-pathway: LL-2,6-diaminopimelate from (S)-tetrahydrodipicolinate (succinylase route)
Step 1 of 3: 2,3,4,5-tetrahydropyridine-2,6-dicarboxylate N-succinyltransferase (EC 2.3.1.117). Genes: dapD (BA062_06260, A0A318LV09)
  (S)-2,3,4,5-tetrahydrodipicolinate + succinyl-CoA + H2O = (S)-2-succinylamino-6-oxoheptanedioate + CoA [RHEA:17325]
Step 3 of 3: succinyl-diaminopimelate desuccinylase (EC 3.5.1.18). Genes: BA062_34740 (A0A318LAV9)
  N-succinyl-(2S,6S)-2,6-diaminopimelate + H2O = (2S,6S)-2,6-diaminopimelate + succinate [RHEA:22608]

Sub-pathway: DL-2,6-diaminopimelate from LL-2,6-diaminopimelate
Step 1 of 1: diaminopimelate epimerase (EC 5.1.1.7). Genes: dapF (BA062_23220, A0A318LP49)
  (2S,6S)-2,6-diaminopimelate = meso-2,6-diaminopimelate [RHEA:15393]

Sub-pathway: L-lysine from DL-2,6-diaminopimelate
Step 1 of 1: diaminopimelate decarboxylase (EC 4.1.1.20). Genes: lysA (BA062_16895, A0A318LXR7)
  meso-2,6-diaminopimelate + H(+) = L-lysine + CO2 [RHEA:15101]
